Butanoate metabolism in unclassified Oscillibacter (metagenomic species pangenome msp_0988)
Subsystem of Gut microbiome atlas model msp_0988, a genome-scale metabolic model of unclassified Oscillibacter (metagenomic species pangenome msp_0988). It holds 8 reactions.
The model file names no subsystems; reactions are grouped by the subsystem or pathway that their identifiers have in BiGG, VMH, KEGG or MetaCyc, so a group may be only a fragment of its pathway.

- NADH + H+ + 4-Oxobutanoate → NAD + 4-Hydroxybutanoate in the cytosol. 4-Hydroxybutanoate:NAD+ oxidoreductase (EC 1.1.1.61), no gene assigned.
- Acetyl-CoA + 4-Hydroxybutanoate ⇌ Acetate + 4-Hydroxybutyryl-CoA in the cytosol. acetyl-CoA: 4-hydroxybutanoate CoA transferase (EC 2.8.3.-), no gene assigned.
- Acetyl-CoA + 2-Hydroxyglutarate ⇌ Acetate + 2-Hydroxyglutaryl-CoA in the cytosol. (E)-Glutaconate CoA-transferase (EC 2.8.3.12), no gene assigned.
- 4-Hydroxybutyryl-CoA ⇌ H2O + 3-Butenoyl-CoA in the cytosol. 4-hydroxybutyryl-CoA dehydratase (EC 4.2.1.120), no gene assigned.
- 3-Butenoyl-CoA ⇌ Crotonyl-CoA in the cytosol. Vinylacetyl-CoA delta3-delta2-isomerase (EC 5.3.3.3), no gene assigned.
- NADH + H+ + DTYL → NAD + ACTN in the cytosol. Acetoin:NAD+ oxidoreductase (EC 1.1.1.5, 1.1.1.4), no gene assigned.
- NADH + H+ + Butanal → NAD + n-Butanol in the cytosol. rxn02527 (EC 1.1.1.-), no gene assigned.
- NADPH + H+ + Butanal ⇌ NADP + n-Butanol in the cytosol. rxn02528 (EC 1.1.1.-), no gene assigned.